Organism: Mucor circinelloides 1006PhL. Proteins placed by automatic annotation (unreviewed entries).

Member: nitrite reductase [NAD(P)H] (EC 1.7.1.4); nitrite reductase (NADH) (EC 1.7.1.15). Genes: HMPREF1544_11990 (S2IUF7)
  NH4(+) + 3 NAD(+) + 2 H2O = nitrite + 3 NADH + 5 H(+) [RHEA:24628]
  NH4(+) + 3 NADP(+) + 2 H2O = nitrite + 3 NADPH + 5 H(+) [RHEA:24632]

Pathway: nitrate reduction (assimilation) (nitrogen metabolism) in Mucor circinelloides 1006PhL.
